AGORA2 Corynebacterium efficiens YS 314: Sulfur metabolism
Organism: Corynebacterium efficiens YS 314
4 reactions and 6 genes.

reaction | equation | compartment | EC | gene rule | PMID
FXXRDO: Sulfite reductase (ferredoxin) | 3 Oxidized ferredoxin + 3 H2O + Hydrogen sulfide ⇌ 3 Reduced ferredoxin + 2 H+ + Sulfite | cytosol | 1.8.7.1 | CE_RS13090 | -
SADT2: Sulfate adenyltransferase | ATP + GTP + H2O + sulfate → 5-adenylyl sulfate(2-) + GDP + phosphate + Diphosphate | cytosol | 2.7.7.4 | CE_RS13075 and CE_RS13070 | -
PAAMOR: AMP,sulfite:thioredoxin-disulfide oxidoreductase(adenosine-5-phosphosulfate-forming) | H2O + Phosphoadenosine phosphosulfate + Reduced thioredoxin → AMP + 2 H+ + phosphate + Sulfite + Oxidized thioredoxin | cytosol | 1.8.4.10 | CE_RS13080 and CE_RS13080 | -
TRDRr: Thioredoxin reductase (EC 1.8.1.9) | H+ + NADPH + Oxidized thioredoxin ⇌ NADP+ + Reduced thioredoxin | cytosol | 1.8.1.9 | CE_RS14425 or CE_RS14215 | -

Genes: CE_RS13090, CE_RS13080, CE_RS13075, CE_RS13070, CE_RS14425, CE_RS14215